Organism: Paucilactobacillus vaccinostercus DSM 20634. Proteins placed by automatic annotation (unreviewed entries).

Sub-pathway: L-leucine from 3-methyl-2-oxobutanoate
Step 2 of 4: 3-isopropylmalate dehydratase (EC 4.2.1.33). Genes: leuD (FC26_GL001667, A0A0R2A346), FC26_GL000750 (A0A0R2A412), leuC (FC26_GL000749, A0A0R2A552), leuC (FC26_GL001668, A0A0R2ACU9)
  (2R,3S)-3-isopropylmalate = (2S)-2-isopropylmalate [RHEA:32287]
Step 3 of 4: 3-isopropylmalate dehydrogenase (EC 1.1.1.85). Genes: leuB (FC26_GL001669, A0A0R2A510)
  (2R,3S)-3-isopropylmalate + NAD(+) = 4-methyl-2-oxopentanoate + CO2 + NADH [RHEA:32271]
Step 4 of 4: branched-chain-amino-acid transaminase (EC 2.6.1.42). Genes: FC26_GL000627 (A0A0R2A9S4)
  L-isoleucine + 2-oxoglutarate = (S)-3-methyl-2-oxopentanoate + L-glutamate [RHEA:24801]
  L-leucine + 2-oxoglutarate = 4-methyl-2-oxopentanoate + L-glutamate [RHEA:18321]
  L-valine + 2-oxoglutarate = 3-methyl-2-oxobutanoate + L-glutamate [RHEA:24813]

Pathway: L-leucine biosynthesis (amino-acid biosynthesis) in Paucilactobacillus vaccinostercus DSM 20634.
